EMBL GEMs Mycoplasma buteonis ATCC 51371: Transport, Outer Membrane Porin
Organism: Mycoplasma buteonis ATCC 51371
17 reactions.
The model file names no subsystems; reactions are grouped by the subsystem or pathway that their identifiers have in BiGG, VMH, KEGG or MetaCyc, so a group may be only a fragment of its pathway.

1. N-acetylmuramate transport via diffusion (extracellular to periplasm) (ACMUMtex)
   N-Acetylmuramate [extracellular space] -> N-Acetylmuramate [periplasm]

2. L-ascorbate transport via diffusion (extracellular to periplasm) (ASCBtex)
   L-Ascorbate [extracellular space] <-> L-Ascorbate [periplasm]

3. L-cysteine transport via diffusion (extracellular to periplasm) (CYStex)
   L-Cysteine [extracellular space] <-> L-Cysteine [periplasm]

4. Iron (II) transport via diffusion (extracellular to periplasm) (FE2tex)
   Fe2+ [extracellular space] <-> Fe2+ [periplasm]

5. D-glucose 1-phosphate transport via diffusion (G1Ptex)
   D-Glucose 1-phosphate [extracellular space] <-> D-Glucose 1-phosphate [periplasm]

6. Glycerophoglycerol transport via diffusion (extracellular to periplasm) (G3PGtex)
   Glycerophosphoglycerol [extracellular space] <-> Glycerophosphoglycerol [periplasm]

7. H2O transport via diffusion (extracellular to periplasm) (H2Otex)
   H2O [extracellular space] <-> H2O [periplasm]
   Genes: none (spontaneous)

8. L-histidine transport via diffusion (extracellular to periplasm) (HIStex)
   L-Histidine [extracellular space] <-> L-Histidine [periplasm]

9. L-methionine R-oxide diffusion (extracellular) (METSOX2tex)
   L-methionine-R-sulfoxide [extracellular space] <-> L-methionine-R-sulfoxide [periplasm]

10. L-methionine transport via diffusion (extracellular to periplasm) (METtex)
   L-Methionine [extracellular space] <-> L-Methionine [periplasm]

11. Magnesium (Mg+2) transport via diffusion (extracellular to periplasm) (MG2tex)
   Magnesium [extracellular space] <-> Magnesium [periplasm]

12. Ammonia transport via diffusion (extracellular to periplasm) (NH4tex)
   Ammonium [extracellular space] <-> Ammonium [periplasm]
   Genes: none (spontaneous)

13. Nitrite transport via diffusion (extracellular to periplasm) (NO2tex)
   Nitrite [extracellular space] <-> Nitrite [periplasm]

14. L-Prolinylglycine transport via diffusion (extracellular to periplasm) (PROGLYtex)
   L-Prolinylglycine [extracellular space] <-> L-Prolinylglycine [periplasm]

15. Ribose transport via diffusion (extracellular to periplasm) (RIBtex)
   D-Ribose [extracellular space] <-> D-Ribose [periplasm]

16. Phospho-L-threonine transport via diffusion (extracellular to periplasm) (THRPtex)
   L-Threonine O-3-phosphate [extracellular space] <-> L-Threonine O-3-phosphate [periplasm]

17. UDPglucose transport via diffusion (extracellular to periplasm) (UDPGtex)
   UDPglucose [extracellular space] <-> UDPglucose [periplasm]